Citrate cycle (TCA cycle) - Lentisphaerae bacterium WC36
KEGG pathway lbac00020
Organism: Lentisphaerae bacterium WC36 (Prokaryotes > Bacteria > Lentisphaerota > unclassified Lentisphaerota)
The steps and any description are KEGG's general ones. This genome's genes are matched to them by orthology.
Only part of this genome's gene assignments is listed here.
Class: Metabolism > Carbohydrate metabolism

[Citrate cycle, first carbon oxidation, oxaloacetate => 2-oxoglutarate (module M00010, complete in this genome)]
(1) Oxaloacetate + Acetyl-CoA <=> Citrate. Reaction R00351.
(2) Citrate <=> Isocitrate. Reaction R01325 then R01900 or R01324.
(3) Isocitrate => 2-Oxoglutarate. Isocitrate + NADP+ <=> Oxalosuccinate + NADPH + H+ (R01899, EC 1.1.1.42). Catalysed by isocitrate dehydrogenase: icd (LJT99_14315). Then: Oxalosuccinate <=> 2-Oxoglutarate + CO2 (R00268, EC 1.1.1.42). Catalysed by isocitrate dehydrogenase: icd. Alternatively: Isocitrate + NADP+ <=> 2-Oxoglutarate + CO2 + NADPH + H+ (R00267, EC 1.1.1.42). Catalysed by isocitrate dehydrogenase: icd.

[Further reactions]
  Fumarate <=> (S)-Malate. (S)-Malate <=> Fumarate + H2O (R01082, EC 4.2.1.2). Catalysed by fumarate hydratase, class II: fumC (LJT99_05460).
  Pyruvate <=> Acetyl-CoA. 2 Reduced ferredoxin + Acetyl-CoA + CO2 + 2 H+ <=> 2 Oxidized ferredoxin + Pyruvate + CoA (R01196, EC 1.2.7.1). Catalysed by pyruvate-ferredoxin/flavodoxin oxidoreductase: nifJ (LJT99_03670).
  Pyruvate => Oxaloacetate. ATP + Pyruvate + HCO3- <=> ADP + Orthophosphate + Oxaloacetate (R00344, EC 6.4.1.1). Catalysed by pyruvate carboxylase subunit B: LJT99_11260.

[Modules complete in this genome]
  Citrate cycle, first carbon oxidation, oxaloacetate => 2-oxoglutarate (M00010)
  Pyruvate oxidation, pyruvate => acetyl-CoA (M00307)
